Glutathione metabolism in Clostridium acetireducens DSM 10703

Class: Sulfur metabolism. Proteins placed by automatic annotation (unreviewed entries).

Member: gamma-glutamyltransferase (EC 2.3.2.2); glutathione gamma-glutamate hydrolase (EC 3.4.19.13). Genes: ywrD (CLOACE_17880, A0A1E8EX33)
  an N-terminal (5-L-glutamyl)-[peptide] + an alpha-amino acid = 5-L-glutamyl amino acid + an N-terminal L-alpha-aminoacyl-[peptide] [RHEA:23904]
  glutathione + H2O = L-cysteinylglycine + L-glutamate [RHEA:28807]
  an S-substituted glutathione + H2O = an S-substituted L-cysteinylglycine + L-glutamate [RHEA:59468]
